Fatty acid activation in Vitreoscilla filiformis ATCC 15551
Subsystem of EMBL GEMs Vitreoscilla filiformis ATCC 15551, a genome-scale metabolic model of Vitreoscilla filiformis ATCC 15551. It holds 3 reactions and 3 genes.
The model file names no subsystems; reactions are grouped by the subsystem or pathway that their identifiers have in BiGG, VMH, KEGG or MetaCyc, so a group may be only a fragment of its pathway.

1. Fatty acid  CoA ligase  hexadecanoate (FACOAL160), EC 6.2.1.3
   ATP + CoA + Hexadecanoate (n-C16:0) -> AMP + Palmitoyl-CoA (n-C16:0CoA) + Diphosphate  (cytosol)
   Genes: WP_089416157.1 or WP_089417710.1 or WP_089417988.1

2. Fatty acid  CoA ligase  hexadecenoate (FACOAL161)
   ATP + CoA + Hexadecenoate (n-C16:1) -> AMP + Hexadecenoyl-CoA (n-C16:1CoA) + Diphosphate  (cytosol)
   Genes: WP_089416157.1 or WP_089417710.1

3. Fatty acid  CoA ligase  octadecenoate (FACOAL181)
   ATP + CoA + Octadecenoate (n-C18:1) -> AMP + Octadecenoyl-CoA (n-C18:1CoA) + Diphosphate  (cytosol)
   Genes: WP_089416157.1 or WP_089417710.1

Genes: WP_089416157.1, WP_089417710.1, WP_089417988.1